L-threonine biosynthesis in Sunxiuqinia elliptica

Class: Amino-acid biosynthesis. Proteins placed by automatic annotation (unreviewed entries).

Sub-pathway: L-threonine from L-aspartate
Step 1 of 5: aspartate kinase (EC 2.7.2.4). Genes: SAMN05216283_101797 (A0A1I2CPK2), SAMN05216283_10297 (A0A1I2EHN7)
  L-aspartate + ATP = 4-phospho-L-aspartate + ADP [RHEA:23776]
Step 1 of 5: aspartate kinase (EC 2.7.2.4); homoserine dehydrogenase (EC 1.1.1.3). Genes: SAMN05216283_11719 (A0A1I2LUP1)
  L-aspartate + ATP = 4-phospho-L-aspartate + ADP [RHEA:23776]
  L-homoserine + NAD(+) = L-aspartate 4-semialdehyde + NADH + H(+) [RHEA:15757]
  L-homoserine + NADP(+) = L-aspartate 4-semialdehyde + NADPH + H(+) [RHEA:15761]
Step 2 of 5: aspartate-semialdehyde dehydrogenase (EC 1.2.1.11). Genes: asd (SAMN05216283_101809, A0A1I2CRP2)
  L-aspartate 4-semialdehyde + phosphate + NADP(+) = 4-phospho-L-aspartate + NADPH + H(+) [RHEA:24284]
Step 5 of 5: threonine synthase (EC 4.2.3.1). Genes: SAMN05216283_11716 (A0A1I2LUM7)
  O-phospho-L-homoserine + H2O = L-threonine + phosphate [RHEA:10840]
